Siroheme biosynthesis in Polynucleobacter cosmopolitanus

Class: Porphyrin-containing compound metabolism. Proteins placed by automatic annotation (unreviewed entries).

Other members. Genes: cobA (AOC33_07860, A0A229FRX8)
